Riboflavin metabolism in Candidatus Gastranaerophilales bacterium MH 37 & HUM 20 / Melainabacteria sp. 35 41 (metagenomic species pangenome msp_0782)
Subsystem of Gut microbiome atlas model msp_0782, a genome-scale metabolic model of Candidatus Gastranaerophilales bacterium MH 37 & HUM 20 / Melainabacteria sp. 35 41 (metagenomic species pangenome msp_0782). It holds 10 reactions.
The model file names no subsystems; reactions are grouped by the subsystem or pathway that their identifiers have in BiGG, VMH, KEGG or MetaCyc, so a group may be only a fragment of its pathway.

1. GTP 7,8-8,9-dihydrolase (pyrophosphate-forming) (rxn00300), EC 3.5.4.25
   3 H2O + GTP -> PPi + Formate + H+ + 2,5-Diamino-6-(5'-phosphoribosylamino)-4-pyrimidineone  (cytosol)

2. 2,5-Diamino-6-hydroxy-4-(5-phosphoribosylamino)-pyrimidine (rxn02475), EC 3.5.4.26
   H2O + H+ + 2,5-Diamino-6-(5'-phosphoribosylamino)-4-pyrimidineone -> NH3 + 5-Amino-6--5-phosphoribosylaminouracil  (cytosol)

3. 5-amino-6-(5-phosphoribitylamino)uracil:NADP+ 1'-oxidoreductase (rxn02474), EC 1.1.1.193
   NADPH + H+ + 5-Amino-6--5-phosphoribosylaminouracil -> NADP + 5-Amino-6--5-phosphoribitylaminouracil  (cytosol)

4. pyrimidine phosphatase (rxn05039), EC 3.1.3.-
   H2O + 5-Amino-6--5-phosphoribitylaminouracil -> Phosphate + H+ + 4--1-D-Ribitylamino-5-aminouracil  (cytosol)

5. 6,7-Dimethyl-8-(1-D-ribityl)lumazine:6,7-dimethyl-8-(1-D-ribityl) (rxn03080), EC 2.5.1.9
   4--1-D-Ribitylamino-5-aminouracil + 3-4-dihydroxy-2-butanone4-phosphate <-> 2 H2O + Phosphate + H+ + 6-7-Dimethyl-8--1-D-ribityllumazine  (cytosol)

6. 6,7-Dimethyl-8-(1-D-ribityl)lumazine:6,7-dimethyl-8-(1-D-ribityl) (rxn00048), EC 2.5.1.9
   2 6-7-Dimethyl-8--1-D-ribityllumazine -> Riboflavin + 4--1-D-Ribitylamino-5-aminouracil  (cytosol)

7. ATP:riboflavin 5'-phosphotransferase (rxn00392), EC 2.7.1.26
   ATP + Riboflavin -> ADP + FMN  (cytosol)

8. ATP:FMN adenylyltransferase (rxn00122), EC 2.7.7.2
   ATP + FMN -> PPi + FAD  (cytosol)

9. Riboflavin-5-phosphate phosphohydrolase (acid optimum) (rxn00391), EC 3.1.3.2
   H2O + FMN -> Phosphate + H+ + Riboflavin  (cytosol)

10. 3,4-Dihydroxy-2-butanone 4-phosphate synthase (rxn05040), EC 4.1.99.12
   D-Ribulose5-phosphate -> Formate + H+ + 3-4-dihydroxy-2-butanone4-phosphate  (cytosol)